Thiamine diphosphate biosynthesis in Vagococcus penaei

Class: Cofactor biosynthesis. Proteins placed by automatic annotation (unreviewed entries).

Sub-pathway: 4-methyl-5-(2-phosphoethyl)-thiazole from 5-(2-hydroxyethyl)-4-methylthiazole
Step 1 of 1: hydroxyethylthiazole kinase (EC 2.7.1.50). Genes: thiM (BW732_00090, A0A1Q2D357)
  5-(2-hydroxyethyl)-4-methylthiazole + ATP = 4-methyl-5-(2-phosphooxyethyl)-thiazole + ADP + H(+) [RHEA:24212]

Sub-pathway: thiamine phosphate from 4-amino-2-methyl-5-diphosphomethylpyrimidine and 4-methyl-5-(2-phosphoethyl)-thiazole
Step 1 of 1: thiamine phosphate synthase (EC 2.5.1.3). Genes: thiE (BW732_00095, A0A1Q2D337)
  2-(2-carboxy-4-methylthiazol-5-yl)ethyl phosphate + 4-amino-2-methyl-5-(diphosphooxymethyl)pyrimidine + 2 H(+) = thiamine phosphate + CO2 + diphosphate [RHEA:47848]
  4-methyl-5-(2-phosphooxyethyl)-thiazole + 4-amino-2-methyl-5-(diphosphooxymethyl)pyrimidine + H(+) = thiamine phosphate + diphosphate [RHEA:22328]
  2-[(2R,5Z)-2-carboxy-4-methylthiazol-5(2H)-ylidene]ethyl phosphate + 4-amino-2-methyl-5-(diphosphooxymethyl)pyrimidine + 2 H(+) = thiamine phosphate + CO2 + diphosphate [RHEA:47844]

Not placed at a step:
Member: tRNA uracil 4-sulfurtransferase (EC 2.8.1.4). Genes: thiI (BW732_09165, A0A1Q2D7N7)
  [ThiI sulfur-carrier protein]-S-sulfanyl-L-cysteine + a uridine in tRNA + 2 reduced [2Fe-2S]-[ferredoxin] + ATP + H(+) = [ThiI sulfur-carrier protein]-L-cysteine + a 4-thiouridine in tRNA + 2 oxidized [2Fe-2S]-[ferredoxin] + AMP + diphosphate [RHEA:24176]
  [ThiS sulfur-carrier protein]-C-terminal Gly-Gly-AMP + S-sulfanyl-L-cysteinyl-[cysteine desulfurase] + AH2 = [ThiS sulfur-carrier protein]-C-terminal-Gly-aminoethanethioate + L-cysteinyl-[cysteine desulfurase] + A + AMP + 2 H(+) [RHEA:43340]
Member: aminopyrimidine aminohydrolase (EC 3.5.99.2). Genes: BW732_00080 (A0A1Q2D342)
  4-amino-5-aminomethyl-2-methylpyrimidine + H2O = 4-amino-5-hydroxymethyl-2-methylpyrimidine + NH4(+) [RHEA:31799]
  thiamine + H2O = 5-(2-hydroxyethyl)-4-methylthiazole + 4-amino-5-hydroxymethyl-2-methylpyrimidine + H(+) [RHEA:17509]
